# RNA processing > pre-mRNA splicing > U6-associated LSm accessory ribonucleoprotein complex > component LSm5

Organism: Lupinus albus
Source: MapMan bin assignment (PLAZA 5.0)

Genes assigned to this bin (3):
- Lalb_Chr07g0188871
- Lalb_Chr11g0067741
- Lalb_Chr13g0291421

Identifier: 16.2.3.5
Parent bin: RNA processing > pre-mRNA splicing > U6-associated LSm accessory ribonucleoprotein complex
